Anthocyanin biosynthesis (delphinidin 3-O-glucoside)

Organism: Populus trichocarpa
Source: Plant Reactome R-PTI-1119514; GO: anthocyanin-containing compound metabolic process (GO:0046283)

Inferred computationally, by protein orthology, from the curated rice pathway; names of forms and residue numbers follow that pathway's proteins.

Parent pathway: Secondary metabolism

Steps:

(1) leucodelphinidin+O2+alpha-ketoglutarate->delphinidin+H2O+CO2+succinate
Equation: leucodelphinidin + O2 + 2OG → delphinidin + H2O + CO2 + SUCCA
Compartment: cytosol
Catalysed by: Homologues of anthocyanidin dioxygenase (LOC_Os01g27490), dioxygenase activity
Where:
  leucodelphinidin = flavan-3,3',4,4',5,5',7-heptol
  2OG = 2-oxoglutarate(2-)
  SUCCA = succinate(2-)
  Homologues of anthocyanidin dioxygenase (LOC_Os01g27490) = any of LOC7465826, LOC7490928

Genes (2): LOC7465826, LOC7490928